Acetoin degradation in Streptomyces pacificus

Class: Ketone degradation. Proteins placed by automatic annotation (unreviewed entries).

Other members. Genes: SCWH03_25270 (A0A6A0AVF7)
